AGORA2 Alistipes shahii ERR2221103: Vitamin B6 metabolism
Organism: Alistipes shahii ERR2221103
7 reactions and 7 genes.

1. Erythrose 4-phosphate dehydrogenase, EC 1.2.1.72
   D-Erythrose 4-phosphate + H2O + NAD+ <=> 4-Phospho-D-erythronate + 2 H+ + NADH  (cytosol)
   Genes: ERR2221103.contigs.RAST.CDS.849

2. Erythronate 4-phosphate (4per) dehydrogenase, EC 1.1.1.290
   4-Phospho-D-erythronate + NAD+ <=> H+ + NADH + 2-Oxo-3-hydroxy-4-phosphobutanoate  (cytosol)
   Genes: ERR2221103.contigs.RAST.CDS.517

3. O-Phospho-4-hydroxy-L-threonine:2-oxoglutarate aminotransferase, EC 2.6.1.52
   L-glutamate + 2-Oxo-3-hydroxy-4-phosphobutanoate <=> 2-Oxoglutarate + O-Phospho-4-hydroxy-L-threonine  (cytosol)
   Genes: ERR2221103.contigs.RAST.CDS.683

4. 4-Hydroxy-L-threonine synthase, EC 4.2.3.1
   H2O + O-Phospho-4-hydroxy-L-threonine => 4-Hydroxy-L-threonine + phosphate  (cytosol)
   Genes: ERR2221103.contigs.RAST.CDS.2624 or ERR2221103.contigs.RAST.CDS.1241

5. NAD-dependent threonine 4-phosphate dehydrogenase, EC 1.1.1.262
   NAD+ + O-Phospho-4-hydroxy-L-threonine <=> 2-Amino-3-oxo-4-phosphonooxybutyrate + H+ + NADH  (cytosol)
   Genes: ERR2221103.contigs.RAST.CDS.1319

6. pyridoxine 5-phosphate synthase, EC 2.6.99.2
   3-Amino-2-oxopropyl phosphate + 1-deoxy-D-xylulose 5-phosphate => 2 H2O + H+ + Pyridoxine 5-phosphate + phosphate  (cytosol)
   Genes: ERR2221103.contigs.RAST.CDS.89

7. Pyridoxine biosynthesis glutamine amidotransferase, EC 2.4.2.-
   Glyceraldehyde 3-phosphate + L-glutamine + D-ribulose 5-phosphate(2-) => L-glutamate + 3 H2O + H+ + phosphate + Pyridoxal 5-phosphate  (cytosol)